Pathway: Carbon fixation pathways in prokaryotes - Enterococcus devriesei
KEGG pathway ede00720
Organism: Enterococcus devriesei (Prokaryotes > Bacteria > Bacilli > Enterococcus)
Genes are placed on KEGG's reference pathway by orthology. The organism may not use every step.
Only part of this genome's gene assignments is listed here.
Class: Metabolism > Energy metabolism

[Phosphate acetyltransferase-acetate kinase pathway, acetyl-CoA => acetate (module M00579, complete in this genome)]
Step 1: Acetyl-CoA <=> Acetyl phosphate. Acetyl-CoA + Orthophosphate <=> CoA + Acetyl phosphate (R00230, EC 2.3.1.8). Catalysed by phosphate acetyltransferase: pta (AAEO79_04145).
Step 2: Acetyl phosphate <=> Acetate. ATP + Acetate <=> ADP + Acetyl phosphate (R00315, EC 2.7.2.1). Catalysed by acetate kinase: AAEO79_03690.

[Reductive citrate cycle (Arnon-Buchanan cycle) (module M00173, partly present)]
Step 1: Acetyl-CoA => Pyruvate. 2 Reduced ferredoxin + Acetyl-CoA + CO2 + 2 H+ <=> 2 Oxidized ferredoxin + Pyruvate + CoA (R01196, EC 1.2.7.1). Catalysed by pyruvate-ferredoxin/flavodoxin oxidoreductase: nifJ (AAEO79_06960), nifJ (AAEO79_07480). Alternatively: Pyruvate + CoA + Oxidized flavodoxin <=> Acetyl-CoA + CO2 + Reduced flavodoxin (R10866, EC 1.2.8.1). Catalysed by pyruvate-ferredoxin/flavodoxin oxidoreductase: nifJ.
Step 2: Pyruvate => Phosphoenolpyruvate. ATP + Pyruvate + Orthophosphate <=> AMP + Phosphoenolpyruvate + Diphosphate (R00206, EC 2.7.9.1). Catalysed by pyruvate, orthophosphate dikinase: ppdK (AAEO79_16275).
Step 3: Phosphoenolpyruvate => Oxaloacetate. Reaction R00345.
  Alternative to steps 2-3: Pyruvate => Oxaloacetate. ATP + Pyruvate + HCO3- <=> ADP + Orthophosphate + Oxaloacetate (R00344, EC 6.4.1.1). Catalysed by pyruvate carboxylase: AAEO79_07030.
Step 4: Oxaloacetate => (S)-Malate. Reaction R00342.
Step 5: (S)-Malate <=> Fumarate. (S)-Malate <=> Fumarate + H2O (R01082, EC 4.2.1.2). Catalysed by fumarate hydratase, class II: fumC (AAEO79_11195).
Step 6: Fumarate <=> Succinate. Reaction R02164 or R00402.
Step 7: Succinate => Succinyl-CoA. Reaction R00405.
Step 8: Succinyl-CoA => 2-Oxoglutarate. Reaction R01197.
Step 9: 2-Oxoglutarate => Isocitrate. Isocitrate + NADP+ <=> 2-Oxoglutarate + CO2 + NADPH + H+ (R00267, EC 1.1.1.42). Catalysed by isocitrate dehydrogenase: icd (AAEO79_07870).
Step 10: Isocitrate => cis-Aconitate. Isocitrate <=> cis-Aconitate + H2O (R01900, EC 4.2.1.3). Catalysed by aconitate hydratase A / 2-methylisocitrate dehydratase: acnA (AAEO79_07865).
Step 11: cis-Aconitate => Citrate. Citrate <=> cis-Aconitate + H2O (R01325, EC 4.2.1.3). Catalysed by aconitate hydratase A / 2-methylisocitrate dehydratase: acnA.
Step 12: Citrate => (3S)-Citryl-CoA. Reaction R01322.
Step 13: (3S)-Citryl-CoA => Oxaloacetate + Acetyl-CoA. Reaction R00354.

[Further reactions]
  Acetyl-CoA => Malonyl-CoA. ATP + Acetyl-CoA + HCO3- <=> ADP + Orthophosphate + Malonyl-CoA (R00742, EC 6.4.1.2). Catalysed by acetyl-CoA carboxylase, biotin carboxylase subunit: AAEO79_08590; acetyl-CoA carboxylase carboxyl transferase subunit alpha: AAEO79_08580; acetyl-CoA carboxylase carboxyl transferase subunit beta: accD (AAEO79_08585); acetyl-CoA carboxylase biotin carboxyl carrier protein: accB (AAEO79_08600).
  Formate + Tetrahydrofolate => 10-Formyltetrahydrofolate. Tetrahydrofolate + Formate + ATP <=> ADP + Orthophosphate + 10-Formyltetrahydrofolate (R00943, EC 6.3.4.3). Catalysed by formate--tetrahydrofolate ligase: AAEO79_06585.
  10-Formyltetrahydrofolate => 5,10-Methenyltetrahydrofolate. 5,10-Methenyltetrahydrofolate + H2O <=> 10-Formyltetrahydrofolate + H+ (R01655, EC 3.5.4.9). Catalysed by methylenetetrahydrofolate dehydrogenase (NADP+) / methenyltetrahydrofolate cyclohydrolase: AAEO79_09145.
  5,10-Methenyltetrahydrofolate => 5,10-Methylenetetrahydrofolate. 5,10-Methylenetetrahydrofolate + NADP+ <=> 5,10-Methenyltetrahydrofolate + NADPH (R01220, EC 1.5.1.5). Catalysed by methylenetetrahydrofolate dehydrogenase (NADP+) / methenyltetrahydrofolate cyclohydrolase: AAEO79_09145.

[Modules complete in this genome]
  Phosphate acetyltransferase-acetate kinase pathway, acetyl-CoA => acetate (M00579)
